Hopanoid biosynthesis in Geobacillus genomosp. 3

Class: Secondary metabolite biosynthesis. Proteins placed by automatic annotation (unreviewed entries).

Other members. Genes: M493_10215 (S5Z030)
